Target: Sf3b6
Organism: Rattus norvegicus (translated from human by orthology)
Evidence: text mining, prediction, high-throughput screens or automatic expansion of pathway diagrams; not curated as such by hand
Identifier: A0A8I6AFT8

Text-mined or predicted regulation:
1. Transcription factors without a cited paper, each regulates transcription of Sf3b6: A6HTZ6, A6JIQ4, A6JL60, Nr3c1, Zeb1 [ENCODE-proximal]; Elk1 [ReMap, DoRothEA confidence D]